Organism: Kosmotoga olearia TBF 19.5.1, genome GCF_000023325.1 (Thermotogota); 1 of 9 orthologous groups of one pathway present.

- LpxD, UDP-3-O-[3-hydroxymyristoyl] glucosamine N-acyltransferase (COG1044; EC 2.3.1.191): KOLE_RS08260 (WP_015868973.1, 241 aa)
  a UDP-3-O-[(3R)-3-hydroxyacyl]-alpha-D-glucosamine + a (3R)-hydroxyacyl-[ACP] = a UDP-2-N,3-O-bis[(3R)-3-hydroxyacyl]-alpha-D-glucosamine + holo-[ACP] + H(+)
Not found in this genome: LpxA (COG1043), LpxC (COG0774), LpxB (COG0763), LpxK (COG1663), KdsA (COG2877), KdsB (COG1212), KdtA (COG1519), LpxP (COG1560)

Pathway or system: Lipid A biosynthesis.
